# Protein homeostasis > protein quality control > smallHsp holdase chaperone activities > class-C-II protein

Organism: Trochodendron aralioides
Source: MapMan bin assignment (PLAZA 5.0)

Genes assigned to this bin (5):
- TAR624G0976
- TAR624G1204
- TAR628G0129
- TAR628G0350
- TAR636G1216

Identifier: 19.1.8.2
Parent bin: Protein homeostasis > protein quality control > smallHsp holdase chaperone activities
